Organism: Butyricimonas faecalis. Proteins placed by automatic annotation (unreviewed entries).

Other members. Genes: D8S85_17890 (A0A3Q9IR46)

Pathway: purine nucleoside salvage (purine metabolism) in Butyricimonas faecalis.
